Organism: Desulfobulbus propionicus DSM 2032. Proteins placed by automatic annotation (unreviewed entries).

Sub-pathway: CDP-diacylglycerol from sn-glycerol 3-phosphate
Step 2 of 3: 1-acylglycerol-3-phosphate O-acyltransferase (EC 2.3.1.51). Genes: Despr_0575 (A0A7U4DN73)
  a 1-acyl-sn-glycero-3-phosphate + an acyl-CoA = a 1,2-diacyl-sn-glycero-3-phosphate + CoA [RHEA:19709]

Pathway: CDP-diacylglycerol biosynthesis (phospholipid metabolism) in Desulfobulbus propionicus DSM 2032.
